A KEGG organism pathway
Organism: Sulfuricella denitrificans (Prokaryotes > Bacteria > Betaproteobacteria > Sulfuricella)
Derived from the reference map by orthology, which does not show that the pathway is active here.

Genes:
  SCD_n01349: putative undecaprenyl-phosphate alpha-N-acetylglucosaminyl 1-phosphate transferase [K02851; EC 2.7.8.33, 2.7.8.35]

Name of this pathway: O-Antigen repeat unit biosynthesis - Sulfuricella denitrificans
KEGG pathway sdr00542
Class: Metabolism > Glycan biosynthesis and metabolism
